Organism: Zea mays
Source: MapMan bin assignment (MapMan store resource 537)

Genes assigned to this bin (2):
- LOC100277365 (uncharacterized LOC100277365)
- LOC100384615 (putative arabinose 5-phosphate isomerase)

MapMan bin: Cell wall organisation > pectin > rhamnogalacturonan II > biosynthesis > 2-keto-3-deoxymanno-octulosonic acid (KDO) biosynthesis > D-arabinose-5-phosphate isomerase
Identifier: 21.3.3.1.2.1
Parent bin: Cell wall organisation > pectin > rhamnogalacturonan II > biosynthesis > 2-keto-3-deoxymanno-octulosonic acid (KDO) biosynthesis
